A KEGG organism pathway
Organism: Paramisgurnus dabryanus (large-scale loach) (Eukaryotes > Animals > Fishes > Cypriniformes)
The steps and any description are KEGG's general ones. This genome's genes are matched to them by orthology.

## Reaction sequence 1
1) [Protein]-L-serine => (Xyl)1 (Ser)1. UDP-D-xylose + [Protein]-L-serine <=> UDP + G00154 (R05925, EC 2.4.2.26). Catalysed by protein xylosyltransferase: xylt1 (135769841), xylt2 (135782219).
2) (Xyl)1 (Ser)1 => (Gal)1 (Xyl)1 (Ser)1. UDP-D-galactose + G00154 <=> UDP + G00155 (R05926, EC 2.4.1.133). Catalysed by xylosylprotein 4-beta-galactosyltransferase: b4galt7 (135753656).
3) (Gal)1 (Xyl)1 (Ser)1 => (Gal)2 (Xyl)1 (Ser)1. UDP-D-galactose + G00155 <=> UDP + G00156 (R05927, EC 2.4.1.134). Catalysed by galactosylxylosylprotein 3-beta-galactosyltransferase: b3galt6 (135719152).
4) (Gal)2 (Xyl)1 (Ser)1 => (Gal)2 (GlcA)1 (Xyl)1 (Ser)1. UDP-D-glucuronate + G00156 <=> UDP + G00157 (R05928, EC 2.4.1.135). Catalysed by galactosylgalactosylxylosylprotein 3-beta-glucuronosyltransferase 3: b3gat3 (135730815).

## Reaction sequence 2
1) (Gal)2 (GlcA)1 (Xyl)1 (Ser)1 => (Gal)2 (GlcA)1 (GlcNAc)1 (Xyl)1 (Ser)1. UDP-N-acetyl-D-glucosamine + G00157 <=> UDP + G00162 (R05930, EC 2.4.1.223). Catalysed by alpha-1,4-N-acetylglucosaminyltransferase EXTL2: extl2 (135750340); alpha-1,4-N-acetylglucosaminyltransferase EXTL3: extl3 (135738474).
2) (Gal)2 (GlcA)1 (GlcNAc)1 (Xyl)1 (Ser)1 => (Gal)2 (GlcA)2 (GlcNAc)1 (Xyl)1 (Ser)1. UDP-D-glucuronate + G00162 <=> UDP + G00163 (R05935, EC 2.4.1.225). Catalysed by glucuronyl/N-acetylglucosaminyl transferase EXT1: 135750024, 135779551, ext1b (135779671), ext1a (135789196); glucuronyl/N-acetylglucosaminyl transferase EXT2: ext2 (135730873).
3) (Gal)2 (GlcA)2 (GlcNAc)1 (Xyl)1 (Ser)1 => (Gal)2 (GlcA)2 (GlcNAc)2 (Xyl)1 (Ser)1. UDP-N-acetyl-D-glucosamine + G00163 <=> UDP + G00164 (R05936, EC 2.4.1.224). Catalysed by alpha-1,4-N-acetylglucosaminyltransferase EXTL3: extl3.

## Further reactions
G00164 + UDP-D-glucuronate <=> G00165 + UDP (R10138, EC 2.4.1.225). Catalysed by glucuronyl/N-acetylglucosaminyl transferase EXT1: 135750024, 135779551, ext1b, ext1a; glucuronyl/N-acetylglucosaminyl transferase EXT2: ext2.
G00165 + UDP-N-acetyl-D-glucosamine <=> G13062 + UDP (R10139, EC 2.4.1.224). Catalysed by glucuronyl/N-acetylglucosaminyl transferase EXT1: 135750024, 135779551, ext1b, ext1a; glucuronyl/N-acetylglucosaminyl transferase EXT2: ext2.

## Other genes on the map
glceb (135749192): heparosan-N-sulfate-glucuronate 5-epimerase [K01793; EC 5.1.3.17]
glcea (135787789): heparosan-N-sulfate-glucuronate 5-epimerase [K01793; EC 5.1.3.17]
hs2st1a (135766758): heparan sulfate 2-O-sulfotransferase HS2ST1 [K02513; EC 2.8.2.-]
hs6st1b (135740264): heparan sulfate 6-O-sulfotransferase HS6ST1 [K02514; EC 2.8.2.-]
hs6st1a (135748739): heparan sulfate 6-O-sulfotransferase HS6ST1 [K02514; EC 2.8.2.-]
ndst1b (135776659): heparan sulfate N-deacetylase/N-sulfotransferase NDST1 [K02576; EC 3.5.1.-, 2.8.2.8]
ndst2b (135744401): heparan sulfate N-deacetylase/N-sulfotransferase NDST2 [K02577; EC 3.5.1.-, 2.8.2.8]
ndst2a (135787137): heparan sulfate N-deacetylase/N-sulfotransferase NDST2 [K02577; EC 3.5.1.-, 2.8.2.8]
ndst3 (135735937): heparan sulfate N-deacetylase/N-sulfotransferase NDST4 [K02579; EC 3.5.1.-, 2.8.2.8]
hs3st2 (135738776): [heparan sulfate]-glucosamine 3-sulfotransferase 2 [K07808; EC 2.8.2.29]
hs3st3l (135739415): [heparan sulfate]-glucosamine 3-sulfotransferase 3 [K07809; EC 2.8.2.30]
hs3st3b1b (135744373): [heparan sulfate]-glucosamine 3-sulfotransferase 3 [K07809; EC 2.8.2.30]
135744551: [heparan sulfate]-glucosamine 3-sulfotransferase 3 [K07809; EC 2.8.2.30]
hs3st3b1a (135744888): [heparan sulfate]-glucosamine 3-sulfotransferase 3 [K07809; EC 2.8.2.30]
hs6st2 (135755642): heparan sulfate 6-O-sulfotransferase HS6ST2 [K08102; EC 2.8.2.-]
hs6st3b (135733270): heparan sulfate 6-O-sulfotransferase HS6ST3 [K08103; EC 2.8.2.-]
hs6st3a (135741586): heparan sulfate 6-O-sulfotransferase HS6ST3 [K08103; EC 2.8.2.-]

The pathway described above: Glycosaminoglycan biosynthesis - heparan sulfate / heparin - Paramisgurnus dabryanus (large-scale loach)
KEGG pathway pdab00534
Class: Metabolism > Glycan biosynthesis and metabolism

## Modules complete in this genome
Glycosaminoglycan biosynthesis, linkage tetrasaccharide (M00057)
Glycosaminoglycan biosynthesis, heparan sulfate backbone (M00059)
